Pathway: Amino sugar and nucleotide sugar metabolism - Synechocystis sp. PCC 6803
KEGG pathway syn00520
Organism: Synechocystis sp. PCC 6803 (Prokaryotes > Bacteria > Cyanobacteriota > Synechocystis)
Derived from the reference map by orthology, which does not show that the pathway is active here.
Class: Metabolism > Glycan biosynthesis and metabolism

## UDP-MurNAc biosynthesis, Fru-6P => UDP-MurNAc (module M00995, complete in this genome)
Step 1: D-Fructose 6-phosphate => D-Glucosamine 6-phosphate. L-Glutamine + D-Fructose 6-phosphate <=> L-Glutamate + D-Glucosamine 6-phosphate (R00768, EC 2.6.1.16). Catalysed by glutamine---fructose-6-phosphate transaminase (isomerizing): glmS (sll0220).
Step 2: D-Glucosamine 6-phosphate <=> alpha-D-Glucosamine 1-phosphate. alpha-D-Glucosamine 1-phosphate <=> D-Glucosamine 6-phosphate (R02060, EC 5.4.2.10). Catalysed by phosphoglucosamine mutase: sll1758.
Step 3: alpha-D-Glucosamine 1-phosphate => N-Acetyl-alpha-D-glucosamine 1-phosphate. Acetyl-CoA + alpha-D-Glucosamine 1-phosphate <=> CoA + N-Acetyl-alpha-D-glucosamine 1-phosphate (R05332, EC 2.3.1.157). Catalysed by bifunctional UDP-N-acetylglucosamine pyrophosphorylase / glucosamine-1-phosphate N-acetyltransferase: glmU (sll0899).
Step 4: N-Acetyl-alpha-D-glucosamine 1-phosphate => UDP-N-acetyl-alpha-D-glucosamine. UTP + N-Acetyl-alpha-D-glucosamine 1-phosphate <=> Diphosphate + UDP-N-acetyl-alpha-D-glucosamine (R00416, EC 2.7.7.23). Catalysed by bifunctional UDP-N-acetylglucosamine pyrophosphorylase / glucosamine-1-phosphate N-acetyltransferase: glmU.
Step 5: UDP-N-acetyl-alpha-D-glucosamine => UDP-N-acetyl-3-(1-carboxyvinyl)-D-glucosamine. Phosphoenolpyruvate + UDP-N-acetyl-alpha-D-glucosamine <=> UDP-N-acetyl-3-(1-carboxyvinyl)-D-glucosamine + Orthophosphate (R00660, EC 2.5.1.7). Catalysed by UDP-N-acetylglucosamine 1-carboxyvinyltransferase: murZ (slr0017).
Step 6: UDP-N-acetyl-3-(1-carboxyvinyl)-D-glucosamine => UDP-N-acetylmuramate. UDP-N-acetylmuramate + NAD+ <=> UDP-N-acetyl-3-(1-carboxyvinyl)-D-glucosamine + NADH + H+ (R03191, EC 1.3.1.98). Catalysed by UDP-N-acetylmuramate dehydrogenase: slr1424. Alternatively: UDP-N-acetylmuramate + NADP+ <=> UDP-N-acetyl-3-(1-carboxyvinyl)-D-glucosamine + NADPH + H+ (R03192, EC 1.3.1.98). Catalysed by UDP-N-acetylmuramate dehydrogenase: slr1424.

## UDP-Glc biosynthesis, Glc => UDP-Glc (module M00549, complete in this genome)
Step 1: alpha-D-Glucose => alpha-D-Glucose 6-phosphate. ATP + alpha-D-Glucose <=> ADP + alpha-D-Glucose 6-phosphate (R01786, EC 2.7.1.2). Catalysed by glucokinase: glk (sll0593); glucokinase: xylR (slr0329).
Step 2: alpha-D-Glucose 6-phosphate <=> D-Glucose 1-phosphate. D-Glucose 1-phosphate <=> alpha-D-Glucose 6-phosphate (R00959, EC 5.4.2.2). Catalysed by phosphoglucomutase: pgm (sll0726).
Step 3: D-Glucose 1-phosphate <=> UDP-glucose. UTP + D-Glucose 1-phosphate <=> Diphosphate + UDP-glucose (R00289, EC 2.7.7.9). Catalysed by UTP---glucose-1-phosphate uridylyltransferase: sll1558.

## GDP-D-Rha4N biosynthesis, Fru-6P => GDP-D-Rha4N (module M01006, complete in this genome)
Step 1: D-Fructose 6-phosphate <=> D-Mannose 6-phosphate. D-Mannose 6-phosphate <=> D-Fructose 6-phosphate (R00772, EC 5.3.1.8). Catalysed by mannose-6-phosphate isomerase: rfbM (slr0493), manA (slr2074).
Step 2: D-Mannose 6-phosphate <=> D-Mannose 1-phosphate (R01818, EC 5.4.2.8). Catalysed by mannose-1-phosphate guanylyltransferase / phosphomannomutase: sll1496.
Step 3: D-Mannose 1-phosphate <=> GDP-mannose. GTP + D-Mannose 1-phosphate <=> Diphosphate + GDP-mannose (R00885, EC 2.7.7.13). Catalysed by mannose-1-phosphate guanylyltransferase: sll1558; mannose-1-phosphate guanylyltransferase: rfbM (sll1370); mannose-1-phosphate guanylyltransferase / phosphomannomutase: sll1496.
Step 4: GDP-mannose => GDP-4-dehydro-6-deoxy-D-mannose. GDP-mannose <=> GDP-4-dehydro-6-deoxy-D-mannose + H2O (R00888, EC 4.2.1.47). Catalysed by GDPmannose 4,6-dehydratase: rfbD (sll1212), yefA (slr1072).
Step 5: GDP-4-dehydro-6-deoxy-D-mannose => GDP-4-amino-4,6-dideoxy-alpha-D-mannose. GDP-4-amino-4,6-dideoxy-alpha-D-mannose + 2-Oxoglutarate <=> GDP-4-dehydro-6-deoxy-D-mannose + L-Glutamate (R10460, EC 2.6.1.102). Catalysed by perosamine synthetase: spsC (slr2114).

## UDP-Xyl/L-Ara biosynthesis, UDP-Glc => UDP-Xyl => UDP-L-Ala (module M00997, partly present)
Step 1: UDP-glucose => UDP-glucuronate. UDP-glucose + H2O + 2 NAD+ <=> UDP-glucuronate + 2 NADH + 2 H+ (R00286, EC 1.1.1.22). Catalysed by UDPglucose 6-dehydrogenase: slr1299.
Step 2: UDP-glucuronate => UDP-D-xylose. UDP-glucuronate <=> UDP-D-xylose + CO2 (R01384, EC 4.1.1.35). Catalysed by UDP-glucuronate decarboxylase: rfbB (slr0809).
Step 3: UDP-D-xylose <=> UDP-L-arabinose. Reaction R01473. No gene is listed for this step.

## Further reactions
- 1,6-Anhydro-N-acetyl-beta-muramate => N-Acetylmuramic acid 6-phosphate. ATP + 1,6-Anhydro-N-acetyl-beta-muramate + H2O <=> ADP + N-Acetylmuramic acid 6-phosphate (R12755, EC 2.7.1.170). Catalysed by anhydro-N-acetylmuramic acid kinase: slr1179.
- UDP-glucose <=> UDP-alpha-D-galactose (R00291, EC 5.1.3.2). Catalysed by UDP-glucose 4-epimerase: galE (sll0244), galE (slr1067), galE (slr1078).
- UDP-N-acetyl-alpha-D-glucosamine <=> UDP-N-acetyl-D-mannosamine (R00420, EC 5.1.3.14). Catalysed by UDP-N-acetylglucosamine 2-epimerase (non-hydrolysing): slr0624.
- N-Acetyl-D-glucosamine <=> N-Acetyl-D-mannosamine (R01207, EC 5.1.3.8). Catalysed by N-acylglucosamine 2-epimerase: slr1975.
- N-Acetylmuramic acid 6-phosphate <=> N-Acetyl-D-glucosamine 6-phosphate. (R)-Lactate + N-Acetyl-D-glucosamine 6-phosphate <=> N-Acetylmuramic acid 6-phosphate + H2O (R08555, EC 4.2.1.126). Catalysed by N-acetylmuramic acid 6-phosphate etherase: sll0861.
- alpha-D-Glucose 6-phosphate <=> beta-D-Fructose 6-phosphate (R02740, EC 5.3.1.9). Catalysed by glucose-6-phosphate isomerase: pgi (slr1349).
- alpha-D-Glucose 6-phosphate <=> D-Fructose 6-phosphate (R13199, EC 5.3.1.9). Catalysed by glucose-6-phosphate isomerase: pgi.
- D-Glucose 1-phosphate <=> ADP-glucose. ATP + D-Glucose 1-phosphate <=> Diphosphate + ADP-glucose (R00948, EC 2.7.7.27). Catalysed by glucose-1-phosphate adenylyltransferase: agp (slr1176).
- D-Glucose 1-phosphate <=> CDP-glucose. CTP + D-Glucose 1-phosphate <=> Diphosphate + CDP-glucose (R00956, EC 2.7.7.33). Catalysed by glucose-1-phosphate cytidylyltransferase: rfbF (slr0983).
- D-Glucose 1-phosphate => dTDP-glucose. dTTP + D-Glucose 1-phosphate <=> Diphosphate + dTDP-glucose (R02328, EC 2.7.7.24). Catalysed by glucose-1-phosphate thymidylyltransferase: rfbA (sll0207).
- UDP-glucose => UDP-6-sulfoquinovose. UDP-glucose + Sulfite <=> UDP-6-sulfoquinovose + H2O (R05775, EC 3.13.1.1). Catalysed by UDP-sulfoquinovose synthase: sqdB (slr1020).
- D-Fructose => D-Fructose 6-phosphate. ATP + D-Fructose <=> ADP + D-Fructose 6-phosphate (R00760, EC 2.7.1.4). Catalysed by fructokinase: cscK (slr1448).

## Modules complete in this genome
- UDP-Glc biosynthesis, Glc => UDP-Glc (M00549)
- UDP-GlcNAc biosynthesis, prokaryotes, Fru-6P => UDP-GlcNAc (M00909)
- UDP-MurNAc biosynthesis, Fru-6P => UDP-MurNAc (M00995)
- GDP-D-Rha4N biosynthesis, Fru-6P => GDP-D-Rha4N (M01006)
- GDP-Man biosynthesis, Fru-6P => GDP-Man (M01000)
